# Protein biosynthesis > ribosome biogenesis > small ribosomal subunit (SSU) > SSU proteome > component RPS30

Organism: Actinidia chinensis
Source: MapMan bin assignment (PLAZA 5.0)

Genes assigned to this bin (1):
- Actinidia07460

Identifier: 17.1.3.1.32
Parent bin: Protein biosynthesis > ribosome biogenesis > small ribosomal subunit (SSU) > SSU proteome
